Organism: Shewanella oneidensis MR-1, genome GCF_000146165.2 (Gammaproteobacteria); 6 of 6 orthologous groups of one pathway present.

- GdhA, Glutamate dehydrogenase (COG0334; EC 1.4.1.2;EC 1.4.1.4): SO_RS12160 (WP_011072585.1, 344 aa)
  L-glutamate + NAD(+) + H2O = 2-oxoglutarate + NH4(+) + NADH + H(+); L-glutamate + NADP(+) + H2O = 2-oxoglutarate + NH4(+) + NADPH + H(+)
- GlnA, Glutamine synthetase (COG0174; EC 6.3.1.2): SO_RS05880 (WP_011071488.1, 451 aa), SO_RS20475 (WP_011074057.1, 469 aa)
  L-glutamate + NH4(+) + ATP = L-glutamine + ADP + phosphate + H(+)
- GltB1, Glutamate synthase domain 1 (COG0067; EC 1.4.1.13): SO_RS06140 (WP_011071534.1, 1482 aa)
  2 L-glutamate + NADP(+) = L-glutamine + 2-oxoglutarate + NADPH + H(+)
- GltB2, Glutamate synthase domain 2 (COG0069; EC 1.4.1.13): SO_RS03540 (WP_011071057.1, 496 aa), SO_RS06140 (WP_011071534.1, 1482 aa)
  2 L-glutamate + NADP(+) = L-glutamine + 2-oxoglutarate + NADPH + H(+)
- GltB3, Glutamate synthase domain 3 (COG0070; EC 1.4.1.13): SO_RS06140 (WP_011071534.1, 1482 aa)
  2 L-glutamate + NADP(+) = L-glutamine + 2-oxoglutarate + NADPH + H(+)
- GltD, NADPH-dependent glutamate synthase small chain (COG0493; EC 1.4.1.13): SO_RS04625 (WP_011071257.1, 1428 aa), SO_RS06135 (WP_011071533.1, 468 aa), SO_RS11095 (WP_011072396.1, 672 aa)
  2 L-glutamate + NADP(+) = L-glutamine + 2-oxoglutarate + NADPH + H(+)

Pathway or system: Glutamine biosynthesis.
